MapMan bin: Solute transport > channels > calcium-dependent anion channel (Ca-ClC)
Species: Medicago truncatula
Database: MapMan bin assignment (PLAZA 5.0)
Identifier: 24.3.14
Parent bin: Solute transport > channels

Genes assigned to this bin (1):
- Medtr8g015550
